Pyrimidine metabolism in unclassified Lachnospiraceae (metagenomic species pangenome msp_0812)
Subsystem of Gut microbiome atlas model msp_0812, a genome-scale metabolic model of unclassified Lachnospiraceae (metagenomic species pangenome msp_0812). It holds 49 reactions.
The model file names no subsystems; reactions are grouped by the subsystem or pathway that their identifiers have in BiGG, VMH, KEGG or MetaCyc, so a group may be only a fragment of its pathway.

1. UDPglucose pyrophosphohydrolase, EC 3.6.1.8, 3.6.1.9, 3.6.1.45
   H2O + UDP-glucose => Glucose-1-phosphate + UMP  (cytosol)

2. ATP:nucleoside-phosphate phosphotransferase, EC 2.7.4.4, 2.7.4.14, 2.7.4.22, 2.7.4.-
   ATP + UMP <=> ADP + UDP  (cytosol)

3. Uridine 5'-monophosphate phosphohydrolase, EC 3.1.3.5, 3.1.3.5
   H2O + UMP => Phosphate + H+ + Uridine  (cytosol)

4. ATP:uridine 5'-phosphotransferase, EC 2.7.1.48
   ATP + Uridine => ADP + UMP  (cytosol)

5. Orotidine-5'-phosphate carboxy-lyase, EC 4.1.1.23
   H+ + Orotidylic acid <=> CO2 + UMP  (cytosol)

6. UTP:uridine 5'-phosphotransferase, EC 2.7.1.48
   UTP + Uridine => UDP + UMP  (cytosol)

7. GTP:uridine 5'-phosphotransferase, EC 2.7.1.48
   GTP + Uridine => GDP + UMP  (cytosol)

8. ITP:uridine 5'-phosphotransferase, EC 2.7.1.48
   ITP + Uridine => IDP + UMP  (cytosol)

9. Uridine:orthophosphate ribosyltransferase, EC 2.4.2.2, 2.4.2.3
   Phosphate + H+ + Uridine <=> Uracil + Ribose 1-phosphate  (cytosol)

10. UMP:pyrophosphate phosphoribosyltransferase, EC 2.4.2.9
   Uracil + PRPP => PPi + UMP  (cytosol)

11. deoxyuridine:orthophosphate 2-deoxy-D-ribosyltransferase, EC 2.4.2.1, 2.4.2.4, 2.4.2.23, 2.4.2.2
   Phosphate + H+ + Deoxyuridine <=> Uracil + deoxyribose-1-phosphate  (cytosol)

12. Thymidine:orthophosphate deoxyribosyltransferase, EC 2.4.2.4
   Phosphate + H+ + Thymidine <=> Thymine + deoxyribose-1-phosphate  (cytosol)

13. Cytidine:orthophosphate alpha-D-ribosyltransferase, EC 2.4.2.2
   Phosphate + H+ + Cytidine <=> Cytosine + Ribose 1-phosphate  (cytosol)

14. Cytidine-5'-monophosphate phosphoribo(deoxyribo)hydrolase, EC 3.2.2.10
   H2O + CMP <=> ribose-5-phosphate + Cytosine  (cytosol)

15. dGTP:uridine 5'-phosphotransferase, EC 2.7.1.48
   dGTP + Uridine => UMP + dGDP  (cytosol)

16. dUTP:uridine 5'-phosphotransferase, EC 2.7.1.48
   Uridine + dUTP => UMP + dUDP  (cytosol)

17. ATP:dTMP phosphotransferase, EC 2.7.4.4, 2.7.4.9
   ATP + dUMP <=> ADP + dUDP  (cytosol)

18. Cytidine-5'-monophosphate phosphohydrolase, EC 3.1.3.5, 3.1.3.5
   H2O + CMP => Phosphate + H+ + Cytidine  (cytosol)

19. ATP:cytidine 5'-phosphotransferase, EC 2.7.1.48
   ATP + Cytidine => ADP + CMP  (cytosol)

20. UTP:cytidine 5'-phosphotransferase, EC 2.7.1.48
   UTP + Cytidine => UDP + CMP  (cytosol)

21. GTP:cytidine 5'-phosphotransferase, EC 2.7.1.48
   GTP + Cytidine => GDP + CMP  (cytosol)

22. ITP:cytidine 5'-phosphotransferase, EC 2.7.1.48
   ITP + Cytidine => CMP + IDP  (cytosol)

23. Cytidine aminohydrolase, EC 3.5.4.5
   H2O + H+ + Cytidine => NH3 + Uridine  (cytosol)

24. dGTP:cytidine 5'-phosphotransferase, EC 2.7.1.48
   dGTP + Cytidine => CMP + dGDP  (cytosol)

25. dUTP:cytidine 5'-phosphotransferase, EC 2.7.1.48
   dUTP + Cytidine => CMP + dUDP  (cytosol)

26. ATP:CMP phosphotransferase, EC 2.7.4.14
   ATP + CMP <=> ADP + CDP  (cytosol)

27. UTP:ammonia ligase(ADP-forming), EC 6.3.4.2
   ATP + NH3 + UTP <=> ADP + Phosphate + CTP + 2 H+  (cytosol)

28. CTP pyrophosphohydrolase, EC 3.6.1.8
   H2O + CTP => PPi + CMP  (cytosol)

29. UTP:ammonia ligase(ADP-forming), EC 6.3.4.2
   H2O + ATP + L-Glutamine + UTP => ADP + Phosphate + L-Glutamate + CTP + 2 H+  (cytosol)

30. Carbon-dioxide:L-glutamine amido-ligase (ADP-forming,, EC 6.3.5.5
   H2O + 2 ATP + L-Glutamine + H2CO3 => 2 ADP + Phosphate + L-Glutamate + H+ + Carbamoylphosphate  (cytosol)

31. Carbamoyl-phosphate:L-aspartate carbamoyltransferase, EC 2.1.3.2
   L-Aspartate + Carbamoylphosphate => Phosphate + 2 H+ + N-Carbamoyl-L-aspartate  (cytosol)

32. (S)-Dihydroorotate amidohydrolase, EC 3.5.2.3
   H2O + S-Dihydroorotate <=> H+ + N-Carbamoyl-L-aspartate  (cytosol)

33. Uridine triphosphate pyrophosphohydrolase, EC 3.6.1.8, 3.6.1.19
   H2O + UTP => PPi + UMP  (cytosol)

34. (S)-Dihydroorotate:(acceptor) oxidoreductase, EC 1.3.1.14, 1.3.99.11, 1.3.3.2
   NADH + H+ + Orotate => NAD + S-Dihydroorotate  (cytosol)

35. Orotidine-5'-phosphate:pyrophosphate phosphoribosyltransferase, EC 2.4.2.10
   PRPP + Orotate => PPi + Orotidylic acid  (cytosol)

36. ATP:dTMP phosphotransferase, EC 2.7.4.12, 2.7.4.9
   ATP + dTMP <=> ADP + dTDP  (cytosol)

37. 5,6-Dihydrouracil amidohydrolase, EC 3.5.2.2
   H2O + Hydrouracil => H+ + 3-Ureidopropanoate  (cytosol)

38. Deoxycytidine aminohydrolase, EC 3.5.4.14, 3.5.4.5
   H2O + H+ + Deoxycytidine => NH3 + Deoxyuridine  (cytosol)

39. ATP:deoxyuridine 5'-phosphotransferase, EC 2.7.1.21
   ATP + Deoxyuridine => ADP + dUMP  (cytosol)

40. 5'-nucleotidase (dUMP), EC 3.1.3.5, 3.1.3.5
   H2O + dUMP => Phosphate + H+ + Deoxyuridine  (cytosol)

41. 5,6-Dihydrothymine amidohydrolase, EC 3.5.2.2
   H2O + Dihydrothymine => H+ + 3-Ureidoisobutyrate  (cytosol)

42. 2',3'-Cyclic UMP 3'-nucleotidohydrolase, EC 3.1.4.16
   H2O + 2',3'-Cyclic UMP => 3'-UMP  (cytosol)

43. Uridine 3'-monophosphate phosphohydrolase, EC 3.1.3.6
   H2O + 3'-UMP => Phosphate + H+ + Uridine  (cytosol)

44. 2',3'-Cyclic CMP 3'-nucleotidohydrolase, EC 3.1.4.16
   H2O + 2',3'-Cyclic CMP => 3'-CMP  (cytosol)

45. Cytidine 3'-phosphate phosphohydrolase, EC 3.1.3.6
   H2O + 3'-CMP => Phosphate + H+ + Cytidine  (cytosol)

46. Ribonucleotide reductase: UTP, EC 1.17.4.2
   UTP + trdrd => H2O + dUTP + trdox  (cytosol)

47. dUTP nucleotidohydrolase, EC 3.6.1.19, 3.6.1.23
   H2O + dUTP => PPi + dUMP  (cytosol)

48. TRDR, EC 1.6.4.5, 1.8.1.9
   NADP + trdrd => NADPH + H+ + trdox  (cytosol)

49. 2'-Deoxyuridine 5'-diphosphate:oxidized-thioredoxin, EC 1.17.4.1
   UDP + trdrd => H2O + dUDP + trdox  (cytosol)